EMBL GEMs Thermotoga caldifontis AZM44c09: Histidine metabolism
Organism: Thermotoga caldifontis AZM44c09
13 reactions and 14 genes.
The model file names no subsystems; reactions are grouped by the subsystem or pathway that their identifiers have in BiGG, VMH, KEGG or MetaCyc, so a group may be only a fragment of its pathway.

- ATP + Alpha-D-Ribose 5-phosphate ⇌ AMP + H+ + 5-Phospho-alpha-D-ribose 1-diphosphate in the cytosol. Phosphoribosylpyrophosphate synthetase (EC 2.7.6.1), encoded by WP_041076594.1.
- ATP + 5-Phospho-alpha-D-ribose 1-diphosphate → Diphosphate + 1-(5-Phosphoribosyl)-ATP in the cytosol. ATP phosphoribosyltransferase (EC 2.4.2.17), encoded by WP_041077439.1 and WP_052463549.1.
- H2O + 1-(5-Phosphoribosyl)-ATP → H+ + Diphosphate + 1-(5-Phosphoribosyl)-AMP in the cytosol. Phosphoribosyl-ATP pyrophosphatase (EC 3.6.1.31), encoded by WP_041077445.1.
- H2O + 1-(5-Phosphoribosyl)-AMP → 1-(5-Phosphoribosyl)-5-[(5-phosphoribosylamino)methylideneamino]imidazole-4-carboxamide in the cytosol. Phosphoribosyl-AMP cyclohydrolase (EC 3.5.4.19), encoded by WP_041077445.1.
- 1-(5-Phosphoribosyl)-5-[(5-phosphoribosylamino)methylideneamino]imidazole-4-carboxamide ⇌ 5-[(5-phospho-1-deoxyribulos-1-ylamino)methylideneamino]-1-(5-phosphoribosyl)imidazole-4-carboxamide in the cytosol. 1-(5-phosphoribosyl)-5-[(5-phosphoribosylamino)methylideneamino)imidazole-4-carboxamide isomerase (EC 5.3.1.16), encoded by WP_041077443.1.
- L-Glutamine + 5-[(5-phospho-1-deoxyribulos-1-ylamino)methylideneamino]-1-(5-phosphoribosyl)imidazole-4-carboxamide → 5-Amino-1-(5-Phospho-D-ribosyl)imidazole-4-carboxamide + D-erythro-1-(Imidazol-4-yl)glycerol 3-phosphate + L-Glutamate + H+ in the cytosol. Imidazole-glycerol-3-phosphate synthase (EC 4.1.3.-), no gene assigned.
- D-erythro-1-(Imidazol-4-yl)glycerol 3-phosphate → H2O + 3-(Imidazol-4-yl)-2-oxopropyl phosphate in the cytosol. Imidazoleglycerol-phosphate dehydratase (EC 4.2.1.19), encoded by WP_052463645.1.
- L-Glutamate + 3-(Imidazol-4-yl)-2-oxopropyl phosphate → 2-Oxoglutarate + L-Histidinol phosphate in the cytosol. Histidinol-phosphate transaminase (EC 2.6.1.9), encoded by WP_041077441.1.
- H2O + L-Histidinol phosphate → L-Histidinol + Phosphate in the cytosol. Histidinol-phosphatase (EC 3.1.3.15), encoded by WP_041078191.1.
- H2O + L-Histidinol + 2 NAD+ → 3 H+ + L-Histidine + 2 NADH in the cytosol. Histidinol dehydrogenase (EC 1.1.1.23), encoded by WP_041077440.1.
- L-Histidine → Ammonium + Urocanate in the cytosol. Histidase r (EC 4.3.1.3), encoded by WP_041076463.1.
- H2O + Urocanate → 4-Imidazolone-5-propanoate in the cytosol. Urocanase (EC 4.2.1.49), encoded by WP_041077711.1.
- H2O + 4-Imidazolone-5-propanoate → H+ + N-Formimidoyl-L-glutamate in the cytosol. Imidazolonepropionase (EC 3.5.2.7), encoded by WP_041075790.1 or WP_041077151.1 or WP_041077851.1.